Glycerol degradation via glycerol kinase pathway in Agromyces atrinae

Class: Polyol metabolism. Proteins placed by automatic annotation (unreviewed entries).

Sub-pathway: sn-glycerol 3-phosphate from glycerol
Step 1 of 1: glycerol kinase (EC 2.7.1.30). Genes: glpK (ESP50_08230, A0A4V1R2G7)
  glycerol + ATP = sn-glycerol 3-phosphate + ADP + H(+) [RHEA:21644]
